One subsystem of EMBL GEMs Nocardiopsis potens DSM 45234, a genome-scale metabolic model of Nocardiopsis potens DSM 45234: 4 reactions and 3 genes.
The model file names no subsystems; reactions are grouped by the subsystem or pathway that their identifiers have in BiGG, VMH, KEGG or MetaCyc, so a group may be only a fragment of its pathway.

reaction | equation | compartment | EC | gene rule | PMID
Allantoin transport in via proton symport | Allantoin [extracellular space] + H+ [extracellular space] <-> Allantoin [cytosol] + H+ [cytosol] | several | - | WP_017596246.1 | -
Deoxyguanosine kinase | ATP + Deoxyguanosine -> ADP + DGMP + H+ | cytosol | 2.7.1.113, 2.7.1.145, 2.7.1.74 | - | -
Gnnuc | Guanosine + H2O -> Guanine + D-Ribose | cytosol | 3.2.2.8 | WP_017592922.1 | -
Nucleoside diphosphate kinase  ATPIDP | ATP + IDP -> ADP + ITP | cytosol | 2.7.4.6 | WP_017594396.1 | -

Subsystem: Purine metabolism